One subsystem of AGORA2 Escherichia hermannii NBRC 105704, a genome-scale metabolic model of Escherichia hermannii NBRC 105704, version 2.01: 4 reactions and 3 genes.

1. nitric oxide dioxygenase, EC 1.14.12.17
   NADH + 2 Nitric oxide + 2 O2 => H+ + NAD+ + 2 Nitrate  (cytosol)
   Genes: 1115512.3.2241_87.peg or 1115512.3.921_87.peg

2. nitrate reductase NADH, EC 1.7.1.1
   H+ + NADH + Nitrate => H2O + NAD+ + Nitrite  (cytosol)
   Genes: 1115512.3.3102_34.peg

3. nitrate reductase NADPH, EC 1.7.1.3
   H+ + NADPH + Nitrate => H2O + NADP+ + Nitrite  (cytosol)
   Genes: 1115512.3.3102_34.peg

4. nitric oxide dioxygenase, EC 1.14.12.17
   NADPH + 2 Nitric oxide + 2 O2 => H+ + NADP+ + 2 Nitrate  (cytosol)
   Genes: 1115512.3.2241_87.peg or 1115512.3.921_87.peg

Subsystem: Nitrogen metabolism